Menaquinone biosynthesis in Paraburkholderia aromaticivorans

Class: Quinol/quinone metabolism. Proteins placed by automatic annotation (unreviewed entries).

Sub-pathway: menaquinol from 1,4-dihydroxy-2-naphthoate
Step 2 of 2: demethylmenaquinone methyltransferase (EC 2.1.1.163); 2-methoxy-6-polyprenyl-1,4-benzoquinol methylase (EC 2.1.1.201). Genes: ubiE (CJU94_03015, A0A248VE38)
  a 2-demethylmenaquinol + S-adenosyl-L-methionine = a menaquinol + S-adenosyl-L-homocysteine + H(+) [RHEA:42640]
  a 2-methoxy-6-(all-trans-polyprenyl)benzene-1,4-diol + S-adenosyl-L-methionine = a 5-methoxy-2-methyl-3-(all-trans-polyprenyl)benzene-1,4-diol + S-adenosyl-L-homocysteine + H(+) [RHEA:28286]

Not placed at a step:
Member: 1,4-dihydroxy-2-naphthoyl-CoA synthase (EC 4.1.3.36). Genes: badI (CJU94_39055, A0A248VYT5)
  2-succinylbenzoyl-CoA + H(+) = 1,4-dihydroxy-2-naphthoyl-CoA + H2O [RHEA:26562]
